ecModel (Yeast-Species-GEMs, ec_Naumovozyma_castellii_GEM): Amino sugar and nucleotide sugar metabolism
Organism: Naumovozyma castellii
35 reactions and 20 genes.

- ATP + D-galactose → ADP + alpha-D-galactose 1-phosphate + H+ in the cytoplasm. galactokinase (EC 2.7.1.6), encoded by GAL1.
- alpha-D-galactose 1-phosphate + H+ + UTP + 2.8144e-07 prot_G0VFH2 → diphosphate + UDP-D-galactose in the cytoplasm. galactose-1-phosphate uridylyltransferase (No1), encoded by NCAS0E01680.
- UDP-D-galactose → UDP-D-glucose in the cytoplasm. UDPglucose 4-epimerase (reversible) (EC 5.1.3.2, 5.1.3.3), encoded by GAL10.
- UDP-D-glucose → UDP-D-galactose in the cytoplasm. UDPglucose 4-epimerase (EC 5.1.3.2, 5.1.3.3), encoded by GAL10.
- D-glucose 1-phosphate + UDP-D-galactose + 2.8144e-07 prot_G0VFH2 → alpha-D-galactose 1-phosphate + UDP-D-glucose in the cytoplasm. UDPglucose--hexose-1-phosphate uridylyltransferase (reversible) (No1), encoded by NCAS0E01680.
- alpha-D-galactose 1-phosphate + UDP-D-glucose + 2.8144e-07 prot_G0VFH2 → D-glucose 1-phosphate + UDP-D-galactose in the cytoplasm. UDPglucose--hexose-1-phosphate uridylyltransferase (No1), encoded by NCAS0E01680.
- D-glucose 1-phosphate → D-glucose 6-phosphate in the cytoplasm. phosphoglucomutase (reversible) (EC 5.4.2.2), encoded by PGM2 or PGM1.
- D-glucose 6-phosphate → D-glucose 1-phosphate in the cytoplasm. phosphoglucomutase (EC 5.4.2.2), encoded by PGM2 or PGM1.
- D-glucose 1-phosphate + H+ + UTP + 6.9444e-06 prot_G0V8L6 → diphosphate + UDP-D-glucose in the cytoplasm. UTP-glucose-1-phosphate uridylyltransferase (No1), encoded by NCAS0A12570.
- diphosphate + UDP-D-glucose + 4.3745e-05 prot_G0V8L6 → D-glucose 1-phosphate + H+ + UTP in the cytoplasm. UTP-glucose-1-phosphate uridylyltransferase (reversible) (No1), encoded by NCAS0A12570.
- H+ + N-acetyl-alpha-D-glucosamine 1-phosphate + UTP → diphosphate + UDP-N-acetyl-alpha-D-glucosamine in the cytoplasm. UDP-N-acetylglucosamine diphosphorylase (EC 2.7.7.23), encoded by QRI1.
- diphosphate + UDP-N-acetyl-alpha-D-glucosamine → H+ + N-acetyl-alpha-D-glucosamine 1-phosphate + UTP in the cytoplasm. UDP-N-acetylglucosamine diphosphorylase (reversible) (EC 2.7.7.23), encoded by QRI1.
- N-acetyl-alpha-D-glucosamine 1-phosphate + 9.4482e-05 prot_G0VG84 → N-acetyl-D-glucosamine 6-phosphate in the cytoplasm. phosphoacetylglucosamine mutase (reversible) (No1), encoded by PCM1.
- N-acetyl-D-glucosamine 6-phosphate + 9.4482e-05 prot_G0VG84 → N-acetyl-alpha-D-glucosamine 1-phosphate in the cytoplasm. phosphoacetylglucosamine mutase (No1), encoded by PCM1.
- coenzyme A + H+ + N-acetyl-D-glucosamine 6-phosphate + 7.3099e-06 prot_G0VD22 → acetyl-CoA + alpha-D-glucosamine 6-phosphate in the cytoplasm. N-acetylglucosamine-6-phosphate synthase (reversible) (No1), encoded by GNA1.
- acetyl-CoA + alpha-D-glucosamine 6-phosphate + 7.3099e-06 prot_G0VD22 → coenzyme A + H+ + N-acetyl-D-glucosamine 6-phosphate in the cytoplasm. N-acetylglucosamine-6-phosphate synthase (No1), encoded by GNA1.
- alpha-D-glucosamine 6-phosphate + 9.4482e-05 prot_G0VG84 → alpha-D-glucosamine 1-phosphate in the cytoplasm. phosphoglucosamine mutase (reversible) (No1), encoded by PCM1.
- alpha-D-glucosamine 1-phosphate + 9.4482e-05 prot_G0VG84 → alpha-D-glucosamine 6-phosphate in the cytoplasm. phosphoglucosamine mutase (No1), encoded by PCM1.
- UDP-N-acetyl-alpha-D-glucosamine → pmet_r_0272 in the cytoplasm. chitin synthase (arm), encoded by CHS3 or CHS2 or CHS1.
- pmet_r_0272 + 6.8477e-07 prot_G0V7Y4 → chitin + H+ + UDP in the cytoplasm. chitin synthase (No1), encoded by CHS3.
- chitin [cytoplasm] + H2O [cytoplasm] → acetate [cytoplasm] + chitosan [cell envelope] + H+ [cytoplasm]. chitin deacetylase (EC 3.5.1.41), encoded by CDA1 or NCAS0A05950.
- pmet_r_0272 + 6.8477e-07 prot_G0VI26 → chitin + H+ + UDP in the cytoplasm. chitin synthase (No2), encoded by CHS1.
- D-glucose 6-phosphate + 2.7778e-07 prot_G0VBH6 → D-fructose 6-phosphate in the cytoplasm. glucose-6-phosphate isomerase (No1), encoded by PGI1.
- D-fructose 6-phosphate + L-glutamine → alpha-D-glucosamine 6-phosphate + L-glutamate in the cytoplasm. glutamine-fructose-6-phosphate transaminase (EC 2.6.1.16), encoded by GFA1.
- D-fructose 6-phosphate + 4.2735e-07 prot_G0VBH6 → D-glucose 6-phosphate in the cytoplasm. glucose-6-phosphate isomerase (reversible) (No1), encoded by PGI1.
- D-fructose 6-phosphate + 1.9701e-06 prot_G0V782 → D-mannose 6-phosphate in the cytoplasm. mannose-6-phosphate isomerase (reversible) (No1), encoded by PMI40.
- D-mannose 6-phosphate + 1.3889e-05 prot_G0V782 → D-fructose 6-phosphate in the cytoplasm. mannose-6-phosphate isomerase (No1), encoded by PMI40.
- D-mannose 6-phosphate + 2.775e-05 prot_G0VFF5 → D-mannose 1-phosphate in the cytoplasm. phosphomannomutase (reversible) (No1), encoded by SEC53.
- D-mannose 1-phosphate + GTP + H+ → diphosphate + GDP-alpha-D-mannose in the cytoplasm. mannose-1-phosphate guanylyltransferase (EC 2.7.7.13), encoded by NCAS0J01350.
- D-mannose 1-phosphate + 6.3131e-05 prot_G0VFF5 → D-mannose 6-phosphate in the cytoplasm. phosphomannomutase (No1), encoded by SEC53.
- ATP + D-fructose + 4.9781e-06 prot_G0VF23 → ADP + D-fructose 6-phosphate + H+ in the cytoplasm. hexokinase (D-fructose:ATP) (No1), no gene assigned.
- ATP + D-glucose + 4.9781e-06 prot_G0VF23 → ADP + D-glucose 6-phosphate + H+ in the cytoplasm. hexokinase (D-glucose:ATP) (No1), no gene assigned.
- ATP + D-mannose + 4.9781e-06 prot_G0VF23 → ADP + D-mannose 6-phosphate + H+ in the cytoplasm. hexokinase (D-mannose:ATP) (No1), no gene assigned.
- alpha-D-ribose 1-phosphate(2-) → ribose-5-phosphate in the cytoplasm. phosphopentomutase (EC 5.4.2.2, 5.4.2.7), encoded by PGM1 or PGM2 or PRM15.
- ribose-5-phosphate → alpha-D-ribose 1-phosphate(2-) in the cytoplasm. phosphopentomutase (reversible) (EC 5.4.2.2, 5.4.2.7), encoded by PGM1 or PGM2 or PRM15.